MapMan bin: Vesicle trafficking > post-Golgi trafficking > clathrin coated vesicle (CCV) machinery
Species: Schrenkiella parvula
Database: MapMan bin assignment (PLAZA 5.0)
Identifier: 22.3.1
Parent bin: Vesicle trafficking > post-Golgi trafficking
Child terms with annotated genes: Vesicle trafficking > post-Golgi trafficking > clathrin coated vesicle (CCV) machinery > clathrin triskelion structure (5); Vesicle trafficking > post-Golgi trafficking > clathrin coated vesicle (CCV) machinery > AP-1 trans-Golgi network cargo adaptor complex (8); Vesicle trafficking > post-Golgi trafficking > clathrin coated vesicle (CCV) machinery > AP-2 cargo adaptor complex (7); Vesicle trafficking > post-Golgi trafficking > clathrin coated vesicle (CCV) machinery > AP-3 cargo adaptor complex (5); Vesicle trafficking > post-Golgi trafficking > clathrin coated vesicle (CCV) machinery > AP-4 vacuole cargo adaptor complex (4); Vesicle trafficking > post-Golgi trafficking > clathrin coated vesicle (CCV) machinery > AP-5 cargo adaptor complex (3); Vesicle trafficking > post-Golgi trafficking > clathrin coated vesicle (CCV) machinery > TPLATE cargo co-adaptor complex (10); Vesicle trafficking > post-Golgi trafficking > clathrin coated vesicle (CCV) machinery > CCV accessory factor activities (20); Vesicle trafficking > post-Golgi trafficking > clathrin coated vesicle (CCV) machinery > CCV plasma membrane detachment (2)

Vesicle trafficking > post-Golgi trafficking > clathrin coated vesicle (CCV) machinery > clathrin triskelion structure (5):
Sp3g09440, Sp5g10380, Sp3g34010, Sp3g07010, Sp4g22350

Vesicle trafficking > post-Golgi trafficking > clathrin coated vesicle (CCV) machinery > AP-1 trans-Golgi network cargo adaptor complex (8):
Sp1g09430, Sp1g21250, Sp2g03970, Sp2g04530, Sp3g30690, Sp6g06070, Sp7g21360, Sp7g33190

Vesicle trafficking > post-Golgi trafficking > clathrin coated vesicle (CCV) machinery > AP-2 cargo adaptor complex (7):
Sp2g11460, Sp7g21360, SpUn0014_0100, Sp6g06070, Sp2g06950, Sp5g15820, Sp6g22650

Vesicle trafficking > post-Golgi trafficking > clathrin coated vesicle (CCV) machinery > AP-3 cargo adaptor complex (5):
- Sp3g16410
- Sp5g06990
- Sp1g35680
- Sp5g11360
- Sp2g06150

Vesicle trafficking > post-Golgi trafficking > clathrin coated vesicle (CCV) machinery > AP-4 vacuole cargo adaptor complex (4):
Sp6g32110, Sp3g33140, Sp7g22550, Sp1g27400

Vesicle trafficking > post-Golgi trafficking > clathrin coated vesicle (CCV) machinery > AP-5 cargo adaptor complex (3):
Sp6g27240, Sp3g17890, Sp3g13370

Vesicle trafficking > post-Golgi trafficking > clathrin coated vesicle (CCV) machinery > TPLATE cargo co-adaptor complex (10):
- Sp4g04660
- Sp6g19170
- Sp6g13880
- Sp1g13700
- Sp1g19150
- Sp7g30040
- Sp5g11620
- Sp2g22700
- Sp1g18460
- Sp3g00280

Vesicle trafficking > post-Golgi trafficking > clathrin coated vesicle (CCV) machinery > CCV accessory factor activities (20):
Sp7g09310, SpUn2041_0010, Sp6g18930, Sp1g13080, Sp1g03900, Sp1g13350, Sp7g34170, Sp1g02040, Sp6g02560, Sp2g13040, Sp5g30230, Sp1g26120, Sp5g30460, Sp2g13360, Sp7g09210, Sp1g19200, Sp5g23110, Sp3g14640, Sp7g23950, Sp1g23050

Vesicle trafficking > post-Golgi trafficking > clathrin coated vesicle (CCV) machinery > CCV plasma membrane detachment (2):
- Sp2g04970
- Sp1g08880
